MapMan bin: RNA biosynthesis > organelle machinery > RNA polymerase activities > plastid-encoded RNA polymerase (PEP) complex > regulatory co-factor components > component TAC5
Species: Secale cereale
Database: MapMan bin assignment (PLAZA 5.0)
Identifier: 15.6.1.2.3.1
Parent bin: RNA biosynthesis > organelle machinery > RNA polymerase activities > plastid-encoded RNA polymerase (PEP) complex > regulatory co-factor components

Genes assigned to this bin (1):
- GWHGASIY009988
